Protein homeostasis > ubiquitin-proteasome system > membrane-associated protein degradation > ER-associated protein degradation (ERAD) > delivery to proteasome > ubiquitin-proteasome shuttle factor (DDI1)
Spirodela polyrhiza, MapMan bin assignment (MapMan store resource 545)

Identifier: 19.2.4.2.4.2
Parent bin: Protein homeostasis > ubiquitin-proteasome system > membrane-associated protein degradation > ER-associated protein degradation (ERAD) > delivery to proteasome

Genes assigned to this bin (1):
- spipo5g0020300
